# Histidine Biosynthesis (SMP0644303)

Organism: Fusobacterium periodonticum 1_1_41FAA
Category: Metabolite Pathway / Metabolic
Propagated by homology from SMP0000830

## Description
Histidine biosynthesis starts with a product of PRPP biosynthesis pathway, phosphoribosyl pyrophosphate which interacts with a hydrogen ion through an ATP phosphoribosyltransferase resulting in an pyrophosphate and a phosphoribosyl-ATP. The phosphoribosyl-ATP interacts with water through a phosphoribosyl-AMP cyclohydrolase / phosphoribosyl-ATP pyrophosphatase resulting in the release of pyrophosphate, hydrogen ion and a phosphoribosyl-AMP. The same enzyme proceeds to interact with phosphoribosyl-AMP and water resulting in a 1-(5'-Phosphoribosyl)-5-amino-4-imidazolecarboxamide. The product is then isomerized by a N-(5'-phospho-L-ribosyl-formimino)-5-amino-1-(5'-phosphoribosyl)-4-imidazolecarboxamide isomerase resulting in a PhosphoribosylformiminoAICAR-phosphate, which reacts with L-glutamine through an imidazole glycerol phosphate synthase resulting in a L-glutamic acid, hydrogen ion, 5-aminoimidazole-4-carboxamide and a D-erythro-imidazole-glycerol-phosphate. D-erythro-imidazole-glycerol-phosphate reacts with a imidazoleglycerol-phosphate dehydratase / histidinol-phosphatase, dehydrating the compound and resulting in a imidazole acetol-phosphate. Next, imidazole acetol-phosphate reacts with L-glutamic acid through a histidinol-phosphate aminotransferase, releasing oxoglutaric acid and L-histidinol-phosphate. The latter compound interacts with water and a imidazoleglycerol-phosphate dehydratase / histidinol-phosphatase resulting in L-histidinol and phosphate. L-histidinol interacts with a NAD-driven histidinol dehydrogenase resulting in a Histidinal. Histidinal in turn reacts with water in a NAD driven histidinal dehydrogenase resulting in L-Histidine. L-Histidine then represses ATP phosphoribosyltransferase, regulation its own biosynthesis.

## Proteins
Dihydroorotate dehydrogenase; UDP-N-acetylmuramoyl-tripeptide--D-alanyl-D-alanine ligase; Decarboxylase ; Uncharacterized protein

## Genes in the diagram
HMPREF0400_02109, HMPREF0400_02244, pyrD, cobQ, murF, HMPREF0400_00745, HMPREF0400_01511

## Compounds and other labels in the diagram
1-(5'-Phosphoribosyl)-5-amino-4-imidazolecarboxamide; 5-Aminoimidazole-4-carboxamide; D-Erythro-imidazole-glycerol-phosphate; Histidinal; Hydrogen Ion; Imidazole acetol-phosphate; L-Glutamic acid; L-Glutamine; L-Histidine; L-Histidinol; L-histidinol-phosphate; NAD; NADH; NAD  H+; Oxoglutaric acid; Phosphate; Phosphoribosyl-AMP; Phosphoribosyl-ATP; PhosphoribosylformiminoAICAR-phosphate; Phosphoribosyl pyrophosphate; Protein; Pyrophosphate; UDP-N-acetylmuramoyl-tripeptide--D-alanyl-D-alanine ligase; Water